A KEGG organism pathway
Organism: Ascidia mentula (solitary sea squirt)
Derived from the reference map by orthology, which does not show that the pathway is active here.
Only part of this genome's gene assignments is listed here.

[Reaction sequence 1 (genes listed for only part of it)]
1. Palmitoyl-CoA => trans-Hexadec-2-enoyl-CoA. Palmitoyl-CoA + FAD <=> trans-Hexadec-2-enoyl-CoA + FADH2 (R01279, EC 1.3.3.6). Catalysed by acyl-CoA oxidase: LOC145903922 (145903922), LOC145909276 (145909276), LOC145913226 (145913226).
2. trans-Hexadec-2-enoyl-CoA <=> (S)-3-Hydroxyhexadecanoyl-CoA. Reaction R04738.
3. (S)-3-Hydroxyhexadecanoyl-CoA <=> 3-Oxopalmitoyl-CoA. Reaction R04737.
4. 3-Oxopalmitoyl-CoA <=> Tetradecanoyl-CoA + Acetyl-CoA. Tetradecanoyl-CoA + Acetyl-CoA <=> CoA + 3-Oxopalmitoyl-CoA (R03991, EC 2.3.1.16). Catalysed by acetyl-CoA acyltransferase 2: LOC145905798 (145905798).
5. Tetradecanoyl-CoA => trans-Tetradec-2-enoyl-CoA. Tetradecanoyl-CoA + FAD <=> trans-Tetradec-2-enoyl-CoA + FADH2 (R03990, EC 1.3.3.6). Catalysed by acyl-CoA oxidase: LOC145903922, LOC145909276, LOC145913226.
6. trans-Tetradec-2-enoyl-CoA <=> (S)-3-Hydroxytetradecanoyl-CoA. Reaction R04740.
7. (S)-3-Hydroxytetradecanoyl-CoA <=> 3-Oxotetradecanoyl-CoA. Reaction R04739.
8. 3-Oxotetradecanoyl-CoA <=> Lauroyl-CoA + Acetyl-CoA. Lauroyl-CoA + Acetyl-CoA <=> CoA + 3-Oxotetradecanoyl-CoA (R03858, EC 2.3.1.16). Catalysed by acetyl-CoA acyltransferase 2: LOC145905798.
9. Lauroyl-CoA => 2-trans-Dodecenoyl-CoA. Lauroyl-CoA + FAD <=> 2-trans-Dodecenoyl-CoA + FADH2 (R03857, EC 1.3.3.6). Catalysed by acyl-CoA oxidase: LOC145903922, LOC145909276, LOC145913226.
10. 2-trans-Dodecenoyl-CoA <=> (S)-3-Hydroxydodecanoyl-CoA. Reaction R04170.
11. (S)-3-Hydroxydodecanoyl-CoA <=> 3-Oxododecanoyl-CoA. Reaction R04741.
12. 3-Oxododecanoyl-CoA <=> Decanoyl-CoA + Acetyl-CoA. Decanoyl-CoA + Acetyl-CoA <=> CoA + 3-Oxododecanoyl-CoA (R04742, EC 2.3.1.16). Catalysed by acetyl-CoA acyltransferase 2: LOC145905798.
13. Decanoyl-CoA => trans-Dec-2-enoyl-CoA. Decanoyl-CoA + FAD <=> trans-Dec-2-enoyl-CoA + FADH2 (R04754, EC 1.3.3.6). Catalysed by acyl-CoA oxidase: LOC145903922, LOC145909276, LOC145913226.
14. trans-Dec-2-enoyl-CoA <=> (S)-Hydroxydecanoyl-CoA. Reaction R04744.
15. (S)-Hydroxydecanoyl-CoA <=> 3-Oxodecanoyl-CoA. Reaction R04743.
16. 3-Oxodecanoyl-CoA <=> Octanoyl-CoA + Acetyl-CoA. Octanoyl-CoA + Acetyl-CoA <=> CoA + 3-Oxodecanoyl-CoA (R03778, EC 2.3.1.16). Catalysed by acetyl-CoA acyltransferase 2: LOC145905798.
17. Octanoyl-CoA => trans-Oct-2-enoyl-CoA. Octanoyl-CoA + FAD <=> trans-Oct-2-enoyl-CoA + FADH2 (R03777, EC 1.3.3.6). Catalysed by acyl-CoA oxidase: LOC145903922, LOC145909276, LOC145913226.
18. trans-Oct-2-enoyl-CoA <=> (S)-3-Hydroxyoctanoyl-CoA. Reaction R04746.
19. (S)-3-Hydroxyoctanoyl-CoA <=> 3-Oxooctanoyl-CoA. Reaction R04745.
20. 3-Oxooctanoyl-CoA <=> Hexanoyl-CoA + Acetyl-CoA. Hexanoyl-CoA + Acetyl-CoA <=> CoA + 3-Oxooctanoyl-CoA (R04747, EC 2.3.1.16). Catalysed by acetyl-CoA acyltransferase 2: LOC145905798.
21. Hexanoyl-CoA => trans-Hex-2-enoyl-CoA. Hexanoyl-CoA + FAD <=> trans-Hex-2-enoyl-CoA + FADH2 (R04751, EC 1.3.3.6). Catalysed by acyl-CoA oxidase: LOC145903922, LOC145909276, LOC145913226.
22. trans-Hex-2-enoyl-CoA <=> (S)-Hydroxyhexanoyl-CoA. Reaction R04749.
23. (S)-Hydroxyhexanoyl-CoA <=> 3-Oxohexanoyl-CoA. Reaction R04748.
24. 3-Oxohexanoyl-CoA <=> Butanoyl-CoA + Acetyl-CoA. Acetyl-CoA + Butanoyl-CoA <=> CoA + 3-Oxohexanoyl-CoA (R01177, EC 2.3.1.16). Catalysed by acetyl-CoA acyltransferase 2: LOC145905798.
25. Butanoyl-CoA => Crotonoyl-CoA. Butanoyl-CoA + FAD <=> FADH2 + Crotonoyl-CoA (R01175, EC 1.3.3.6). Catalysed by acyl-CoA oxidase: LOC145903922, LOC145909276, LOC145913226.
26. Crotonoyl-CoA <=> (S)-3-Hydroxybutanoyl-CoA. Reaction R03026.
27. (S)-3-Hydroxybutanoyl-CoA <=> Acetoacetyl-CoA. Reaction R01975.
28. Acetoacetyl-CoA <=> Acetyl-CoA. 2 Acetyl-CoA <=> CoA + Acetoacetyl-CoA (R00238, EC 2.3.1.16). Catalysed by acetyl-CoA acyltransferase 2: LOC145905798.

[Further reactions]
- Aldehyde <=> Fatty acid. Aldehyde + NAD+ + H2O <=> Fatty acid + NADH + H+ (R00631, EC 1.2.1.3). Catalysed by aldehyde dehydrogenase family 9 member A1: LOC145913225 (145913225).

Name of this pathway: Fatty acid degradation - Ascidia mentula (solitary sea squirt)
KEGG pathway amen00071
Class: Metabolism > Lipid metabolism
